# Butanoate metabolism - Aphidius gifuensis
KEGG pathway agif00650
Organism: Aphidius gifuensis (Eukaryotes > Animals > Insects > Hymenoptera)
Genes are placed on KEGG's reference pathway by orthology. The organism may not use every step.
Class: Metabolism > Carbohydrate metabolism

GABA (gamma-Aminobutyrate) shunt (module M00027, complete in this genome):
(1) L-Glutamate => 4-Aminobutanoate. L-Glutamate <=> 4-Aminobutanoate + CO2 (R00261, EC 4.1.1.15). Catalysed by glutamate decarboxylase: Gad1 (122852050).
(2) 4-Aminobutanoate <=> Succinate semialdehyde. 4-Aminobutanoate + 2-Oxoglutarate <=> Succinate semialdehyde + L-Glutamate (R01648, EC 2.6.1.19). Catalysed by 4-aminobutyrate aminotransferase / (S)-3-amino-2-methylpropionate transaminase: 122857379.
(3) Succinate semialdehyde => Succinate. Succinate semialdehyde + NAD+ + H2O <=> Succinate + NADH + H+ (R00713, EC 1.2.1.24). Catalysed by succinate-semialdehyde dehydrogenase: Ssadh (122860145).

Ketone body biosynthesis, acetyl-CoA => acetoacetate/3-hydroxybutyrate/acetone (module M00088, partly present):
(1) Acetyl-CoA <=> Acetoacetyl-CoA. 2 Acetyl-CoA <=> CoA + Acetoacetyl-CoA (R00238, EC 2.3.1.9). Catalysed by acetyl-CoA C-acetyltransferase: Acat1 (122852581), Acat2 (122857721).
(2) Acetoacetyl-CoA + Acetyl-CoA => (S)-3-Hydroxy-3-methylglutaryl-CoA. (S)-3-Hydroxy-3-methylglutaryl-CoA + CoA <=> Acetyl-CoA + H2O + Acetoacetyl-CoA (R01978, EC 2.3.3.10). Catalysed by hydroxymethylglutaryl-CoA synthase: Hmgs (122860322).
(3) (S)-3-Hydroxy-3-methylglutaryl-CoA => Acetoacetate + Acetyl-CoA. (S)-3-Hydroxy-3-methylglutaryl-CoA <=> Acetyl-CoA + Acetoacetate (R01360, EC 4.1.3.4). Catalysed by hydroxymethylglutaryl-CoA lyase: Hmgcl (122848042).
(4) Acetoacetate <=> (R)-3-Hydroxybutanoate. (R)-3-Hydroxybutanoate + NAD+ <=> Acetoacetate + NADH + H+ (R01361, EC 1.1.1.30). Catalysed by 3-hydroxybutyrate dehydrogenase: 122852666.
(5) From the product of step 3: Acetoacetate => Acetone. Reaction R01366. No gene is listed for this step.

Further reactions:
- Acetoacetate <=> Acetoacetyl-CoA. Succinyl-CoA + Acetoacetate <=> Succinate + Acetoacetyl-CoA (R00410, EC 2.8.3.5). Catalysed by 3-oxoacid CoA-transferase: SCOT (122848784).
- Butanoyl-CoA => Crotonoyl-CoA. Butanoyl-CoA + FAD <=> FADH2 + Crotonoyl-CoA (R01175, EC 1.3.8.1). Catalysed by butyryl-CoA dehydrogenase: Arc42 (122848925).
- Crotonoyl-CoA <=> (S)-3-Hydroxybutanoyl-CoA. (S)-3-Hydroxybutanoyl-CoA <=> Crotonoyl-CoA + H2O (R03026, EC 4.2.1.17). Catalysed by enoyl-CoA hydratase: Echs1 (122858818); enoyl-CoA hydratase / long-chain 3-hydroxyacyl-CoA dehydrogenase: Mtpalpha (122860743).
- 2-Oxoglutarate => 2-Hydroxyglutarate. 2-Hydroxyglutarate + FAD <=> 2-Oxoglutarate + FADH2 (R03534, EC 1.1.99.2). Catalysed by 2-hydroxyglutarate dehydrogenase: L2HGDH (122848200).

Compounds on the reference map, across all species:
Pyruvate; Acetyl-CoA; L-Glutamate; 2-Oxoglutarate; Succinate; Succinyl-CoA; Fumarate; Methanol; Butanoyl-CoA; Acetoacetate; Acetone; Succinate semialdehyde; Butanoic acid; Acetoacetyl-CoA; 4-Aminobutanoate; (S)-3-Hydroxy-3-methylglutaryl-CoA; (R)-Malate; Diacetyl; (R)-Acetoin; Crotonoyl-CoA; 4-Hydroxybutanoic acid; (R)-3-Hydroxybutanoate; (S)-3-Hydroxybutanoyl-CoA; Maleic acid; Butanal; (S)-Acetoin; Propan-2-ol; Vinylacetyl-CoA; Glutaconyl-1-CoA; Butanoylphosphate; 2-Hydroxyglutarate; (R,R)-Butane-2,3-diol; (S,S)-Butane-2,3-diol; 2-Hydroxyglutaryl-CoA; (R)-3-Hydroxybutanoyl-CoA; (R)-3-((R)-3-Hydroxybutanoyloxy)butanoate; (S)-2-Acetolactate; 1-Butanol; Poly-beta-hydroxybutyrate; 3-Butynoate; 3-Butyn-1-al; 3-Butyn-1-ol; 4-Hydroxybutyryl-CoA; Methyl acetate; meso-2,3-Butanediol; Propane; Butane

Modules complete in this genome:
- GABA (gamma-Aminobutyrate) shunt (M00027)

Related pathways:
- Glycolysis / Gluconeogenesis; Citrate cycle (TCA cycle); Alanine, aspartate and glutamate metabolism; Arginine and proline metabolism; Pyruvate metabolism; Vitamin B6 metabolism
